A KEGG organism pathway
Organism: Streptomyces profundus (Prokaryotes > Bacteria > Actinomycetota > Streptomyces)
The steps and any description are KEGG's general ones. This genome's genes are matched to them by orthology.

## Genes
  K4G22_04920: anthranilate synthase component I [K01657; EC 4.1.3.27]
  K4G22_02675: 3-deoxy-7-phosphoheptulonate synthase [K01626; EC 2.5.1.54]
  K4G22_05375: 3-deoxy-7-phosphoheptulonate synthase class II [K01626; EC 2.5.1.54]
  K4G22_02680: isochorismatase family protein [K20261; EC 3.3.2.15]
  K4G22_02685: anthranilate synthase family protein [K13063; EC 2.6.1.86]
  K4G22_05380: anthranilate synthase family protein [K13063; EC 2.6.1.86]
  K4G22_17470: PhzF family phenazine biosynthesis protein [K06998; EC 5.3.3.17]
  K4G22_24825: response regulator [K07667]
  K4G22_06710: extracellular solute-binding protein [K02055]
  K4G22_06695: ABC transporter ATP-binding protein [K02052]
  K4G22_04735: branched-chain amino acid ABC transporter substrate-binding protein [K01999]
  K4G22_15520: amino acid ABC transporter substrate-binding protein [K01999]
  K4G22_28140: ABC transporter substrate-binding protein [K01999]
  K4G22_04730: branched-chain amino acid ABC transporter permease [K01997]
  K4G22_15525: branched-chain amino acid ABC transporter permease [K01997]
  K4G22_28150: branched-chain amino acid ABC transporter permease [K01997]
  K4G22_04725: branched-chain amino acid ABC transporter permease [K01998]
  K4G22_15530: branched-chain amino acid ABC transporter permease [K01998]
  K4G22_28145: branched-chain amino acid ABC transporter permease [K01998]
  K4G22_04720: ABC transporter ATP-binding protein [K01995]
  K4G22_15535: ABC transporter ATP-binding protein [K01995]
  K4G22_28135: ABC transporter ATP-binding protein [K01995]
  K4G22_04715: ABC transporter ATP-binding protein [K01996]
  K4G22_15540: ABC transporter ATP-binding protein [K01996]
  K4G22_28130: ABC transporter ATP-binding protein [K01996]
  K4G22_00410: pectate lyase [K01728; EC 4.2.2.2]
  K4G22_04330: pectate lyase [K01728; EC 4.2.2.2]
  K4G22_15250: right-handed parallel beta-helix repeat-containing protein [K01728; EC 4.2.2.2]
  K4G22_20135: polysaccharide lyase family 1 protein [K01728; EC 4.2.2.2]
  K4G22_02475: acyl--CoA ligase [K01897; EC 6.2.1.3]
  K4G22_05425: AMP-dependent synthetase/ligase [K01897; EC 6.2.1.3]
  K4G22_20320: AMP-binding protein [K01897; EC 6.2.1.3]
  K4G22_20440: AMP-dependent synthetase/ligase [K01897; EC 6.2.1.3]
  K4G22_21895: long-chain fatty acid--CoA ligase [K01897; EC 6.2.1.3]
  K4G22_26080: AMP-dependent synthetase/ligase [K01897; EC 6.2.1.3]
  K4G22_13755: Crp/Fnr family transcriptional regulator [K10914]
  K4G22_15995: Crp/Fnr family transcriptional regulator [K10914]
  K4G22_16210: Crp/Fnr family transcriptional regulator [K10914]
  K4G22_31330: Crp/Fnr family transcriptional regulator [K10914]
  K4G22_06360: glycoside hydrolase family 26 protein [K01218; EC 3.2.1.78]
  K4G22_08110: glycoside hydrolase family 5 protein [K01218; EC 3.2.1.78]
  K4G22_17685: glycoside hydrolase family 26 protein [K01218; EC 3.2.1.78]
  K4G22_09200: ABC transporter substrate-binding protein [K15580]
  K4G22_09230: ABC transporter substrate-binding protein [K15580]
  K4G22_09195: ABC transporter permease [K15581]
  K4G22_09225: ABC transporter permease [K15581]
  K4G22_09190: ABC transporter permease [K15582]
  K4G22_09220: ABC transporter permease [K15582]
  K4G22_09185: ABC transporter ATP-binding protein [K15583]
  K4G22_09215: ABC transporter ATP-binding protein [K15583]
  K4G22_22405: ABC transporter ATP-binding protein [K10823]
  K4G22_30380: ABC transporter ATP-binding protein [K15583]
  K4G22_09180: dipeptide ABC transporter ATP-binding protein [K10823]
  K4G22_09210: dipeptide ABC transporter ATP-binding protein [K10823]
  K4G22_02160: ABC transporter substrate-binding protein [K02035]
  K4G22_02195: ABC transporter substrate-binding protein [K02035]
  K4G22_03275: hypothetical protein [K02035]
  K4G22_06905: ABC transporter substrate-binding protein [K02035]
  K4G22_09170: ABC transporter substrate-binding protein [K02035]
  K4G22_20475: ABC transporter substrate-binding protein [K02035]
  K4G22_22420: ABC transporter substrate-binding protein [K02035]
  K4G22_22490: peptide ABC transporter substrate-binding protein [K02035]
  K4G22_23185: ABC transporter substrate-binding protein [K02035]
  K4G22_26525: ABC transporter substrate-binding protein [K02035]
  K4G22_28845: ABC transporter substrate-binding protein [K02035]
  K4G22_28925: ABC transporter substrate-binding protein [K02035]
  K4G22_29545: hypothetical protein [K02035]
  K4G22_29875: ABC transporter substrate-binding protein [K02035]
  K4G22_30385: ABC transporter substrate-binding protein [K02035]
  K4G22_30935: ABC transporter substrate-binding protein [K02035]
  K4G22_02200: ABC transporter permease [K02033]
  K4G22_03255: ABC transporter permease [K02033]
  K4G22_06900: ABC transporter permease [K02033]
  K4G22_09165: ABC transporter permease [K02033]
  K4G22_11000: ABC transporter permease [K02033]
  K4G22_13025: ABC transporter permease [K02033]
  K4G22_20470: ABC transporter permease [K02033]
  K4G22_22415: ABC transporter permease [K02033]
  K4G22_22485: ABC transporter permease [K02033]
  K4G22_23180: ABC transporter permease [K02033]
  K4G22_28850: ABC transporter permease [K02033]
  K4G22_28935: ABC transporter permease [K02033]
  K4G22_29530: ABC transporter permease [K02033]
  K4G22_30395: ABC transporter permease [K02033]
  K4G22_30940: ABC transporter permease [K02033]
  K4G22_02205: ABC transporter permease [K02034]
  K4G22_03260: ABC transporter permease [K02034]
  K4G22_06895: ABC transporter permease [K02034]
  K4G22_09175: ABC transporter permease [K02034]
  K4G22_10995: dipeptide/oligopeptide/nickel ABC transporter permease/ATP-binding protein [K02031]
  K4G22_20465: ABC transporter permease [K02034]
  K4G22_22410: ABC transporter permease [K02034]
  K4G22_22480: ABC transporter permease [K02034]
  K4G22_23175: ABC transporter permease [K02034]
  K4G22_26515: ABC transporter permease [K02034]
  K4G22_28855: dipeptide/oligopeptide/nickel ABC transporter permease/ATP-binding protein [K02031]
  K4G22_28940: ABC transporter permease [K02034]
  K4G22_29535: ABC transporter permease [K02034]
  K4G22_30390: ABC transporter permease [K02034]
  K4G22_30945: ABC transporter permease [K02034]
  K4G22_02210: ABC transporter ATP-binding protein [K02031]
  K4G22_06890: ABC transporter ATP-binding protein [K02031]
  K4G22_09160: ABC transporter ATP-binding protein [K02031]
  K4G22_20460: ABC transporter ATP-binding protein [K02031]
  K4G22_22475: ABC transporter ATP-binding protein [K02031]
  K4G22_23170: ABC transporter ATP-binding protein [K02031]
  K4G22_26510: ABC transporter ATP-binding protein [K02031]
  K4G22_28945: ABC transporter ATP-binding protein [K02031]
  K4G22_29540: ABC transporter ATP-binding protein [K02031]
  K4G22_30375: ATP-binding cassette domain-containing protein [K02031]
  K4G22_30950: ABC transporter ATP-binding protein [K02031]
  K4G22_06885: ATP-binding cassette domain-containing protein [K02032]
  K4G22_09155: ATP-binding cassette domain-containing protein [K02032]
  K4G22_10990: ABC transporter ATP-binding protein [K02032]
  K4G22_13040: dipeptide ABC transporter ATP-binding protein [K02032]
  K4G22_20455: ATP-binding cassette domain-containing protein [K02032]
  K4G22_22470: ATP-binding cassette domain-containing protein [K02032]
  K4G22_28860: ATP-binding cassette domain-containing protein [K02032]
  K4G22_28930: ABC transporter ATP-binding protein [K02032]
  K4G22_30955: ATP-binding cassette domain-containing protein [K02032]
  yidC (K4G22_14840): (GenBank) membrane protein insertase YidC [K03217]
  secE (K4G22_10905): (GenBank) preprotein translocase subunit SecE [K03073]
  secG (K4G22_04555): (GenBank) preprotein translocase subunit SecG [K03075]
  secY (K4G22_10695): (GenBank) preprotein translocase subunit SecY [K03076]
  yajC (K4G22_01575): (GenBank) preprotein translocase subunit YajC [K03210]
  secA (K4G22_19055): (GenBank) preprotein translocase subunit SecA [K03070; EC 7.4.2.8]
  ftsY (K4G22_23920): (GenBank) signal recognition particle-docking protein FtsY [K03110]
  ffh (K4G22_23950): (GenBank) signal recognition particle protein [K03106; EC 3.6.5.4]
  K4G22_17895: lantibiotic dehydratase [K20483; EC 3.13.2.4]
  K4G22_17890: lanthionine synthetase C family protein [K20484; EC 3.13.2.4]

Name of this pathway: Quorum sensing - Streptomyces profundus
KEGG pathway sprf02024
Class: Cellular Processes > Cellular community - prokaryotes

Quorum sensing (QS) is a regulatory system that allows bacteria to share information about cell density and adjust gene expression accordingly. All QS bacteria produce and release chemical signal molecules called autoinducers (AIs) that increase in concentration as a function of cell density. The most commonly studied AIs belong to one of the following three categories: acylated homoserine lactones, also referred to as AI-1, used by Gram-negative bacteria; peptide signals, used by Gram-positive bacteria; and AI-2, used by both Gram-negative and Gram-positive bacteria. QS can be divided into at least 4 steps: production of AIs by the bacterial cell; release of AIs, either actively or passively, into the surrounding environment; recognition of AIs by specific receptors; and leading to changes in gene regulation once they exceed a threshold concentration. The processes controlled by QS include virulence, competence, conjugation, antibiotic production, motility, sporulation, and biofilm formation.
